Transport, extracellular in Ornithobacterium rhinotracheale DSM 15997
Subsystem of EMBL GEMs Ornithobacterium rhinotracheale DSM 15997, a genome-scale metabolic model of Ornithobacterium rhinotracheale DSM 15997. It holds 41 reactions and 13 genes.
The model file names no subsystems; reactions are grouped by the subsystem or pathway that their identifiers have in BiGG, VMH, KEGG or MetaCyc, so a group may be only a fragment of its pathway.

1. Acetoacetate transport via proton symport
   Acetoacetate [extracellular space] + H+ [extracellular space] ⇌ Acetoacetate [cytosol] + H+ [cytosol]

2. Acetaldehyde reversible transport
   Acetaldehyde [extracellular space] ⇌ Acetaldehyde [cytosol]
   Genes: none (spontaneous)

3. Aspartate transport via proton symport (2 H)
   L-Aspartate [extracellular space] + 2 H+ [extracellular space] → L-Aspartate [cytosol] + 2 H+ [cytosol]
   Genes: WP_036601019.1

4. Butyrate transport via proton symport, reversible
   Butyrate (n-C4:0) [extracellular space] + H+ [extracellular space] ⇌ Butyrate (n-C4:0) [cytosol] + H+ [cytosol]

5. Benzoate transport (diffusion)
   Benzoate [extracellular space] ⇌ Benzoate [cytosol]
   Genes: none (spontaneous)

6. Choline transport via proton symport
   Choline [extracellular space] + H+ [extracellular space] ⇌ Choline [cytosol] + H+ [cytosol]

7. CO2 transporter via diffusion
   CO2 [extracellular space] ⇌ CO2 [cytosol]
   Genes: none (spontaneous)

8. Deoxyadenosine transport in via proton symport
   Deoxyadenosine [extracellular space] + H+ [extracellular space] → Deoxyadenosine [cytosol] + H+ [cytosol]
   Genes: ORNRH_RS00930 [WP_014790038_1]

9. Deoxycytidine transport in via proton symport
   Deoxycytidine [extracellular space] + H+ [extracellular space] → Deoxycytidine [cytosol] + H+ [cytosol]
   Genes: ORNRH_RS00930 [WP_014790038_1]

10. Deoxyguanosine transport in via proton symport
   Deoxyguanosine [extracellular space] + H+ [extracellular space] → Deoxyguanosine [cytosol] + H+ [cytosol]
   Genes: ORNRH_RS00930 [WP_014790038_1]

11. Deoxyinosine transport in via proton symport
   Deoxyinosine [extracellular space] + H+ [extracellular space] → Deoxyinosine [cytosol] + H+ [cytosol]
   Genes: ORNRH_RS00930 [WP_014790038_1]

12. Deoxyuridine transport in via proton symport
   Deoxyuridine [extracellular space] + H+ [extracellular space] → Deoxyuridine [cytosol] + H+ [cytosol]
   Genes: ORNRH_RS00930 [WP_014790038_1]

13. Fumarate transport via proton symport (2 H)
   Fumarate [extracellular space] + 2 H+ [extracellular space] → Fumarate [cytosol] + 2 H+ [cytosol]
   Genes: WP_036601019.1

14. D glucosamine 6 phosphate reversible uniport
   D-Glucosamine 6-phosphate [extracellular space] ⇌ D-Glucosamine 6-phosphate [cytosol]

15. Glycolate transport via proton symport, reversible
   Glycolate [extracellular space] + H+ [extracellular space] ⇌ Glycolate [cytosol] + H+ [cytosol]

16. Guanosine transport in via proton symport
   Guanosine [extracellular space] + H+ [extracellular space] → Guanosine [cytosol] + H+ [cytosol]
   Genes: ORNRH_RS00930 [WP_014790038_1]

17. Guanine reversible transport via proton symport
   Guanine [extracellular space] + H+ [extracellular space] → Guanine [cytosol] + H+ [cytosol]
   Genes: ORNRH_RS09190 [WP_014791577_1]

18. H2O transport via diffusion
   H2O [extracellular space] ⇌ H2O [cytosol]
   Genes: none (spontaneous)

19. H2St
   Hydrogen sulfide [extracellular space] ⇌ Hydrogen sulfide [cytosol]
   Genes: none (spontaneous)

20. Hypoxanthine reversible transport via proton symport
   H+ [extracellular space] + Hypoxanthine [extracellular space] → H+ [cytosol] + Hypoxanthine [cytosol]
   Genes: ORNRH_RS09190 [WP_014791577_1]

21. Potassium reversible transport  via proton symport
   H+ [extracellular space] + Potassium [extracellular space] → H+ [cytosol] + Potassium [cytosol]
   Genes: ORNRH_RS00855 [WP_014790024_1] or ORNRH_RS04610 [WP_014790743_1] or (ORNRH_RS04610 [WP_014790743_1] and ORNRH_RS04615 [WP_014790744_1])

22. Lactose transport via proton symport
   H+ [extracellular space] + Lactose [extracellular space] ⇌ H+ [cytosol] + Lactose [cytosol]

23. Malate transport via proton symport (2 H)
   2 H+ [extracellular space] + L-Malate [extracellular space] → 2 H+ [cytosol] + L-Malate [cytosol]
   Genes: WP_036601019.1

24. Maltopentaose transport via ABC system
   ATP [cytosol] + H2O [cytosol] + Maltopentaose [extracellular space] → ADP [cytosol] + H+ [cytosol] + Maltopentaose [cytosol] + Phosphate [cytosol]

25. Melibiose transport in via symport
   H+ [extracellular space] + Melibiose [extracellular space] → H+ [cytosol] + Melibiose [cytosol]

26. Methanol diffusion
   Methanol [extracellular space] ⇌ Methanol [cytosol]

27. Sodium proton antiporter  HNA is 11
   Sodium [cytosol] + H+ [extracellular space] → H+ [cytosol] + Sodium [extracellular space]
   Genes: nhaA [WP_014791423_1] or ORNRH_RS10005 [WP_014791723_1]

28. Ammonia reversible transport
   Ammonium [extracellular space] ⇌ Ammonium [cytosol]
   Genes: none (spontaneous)

29. NMN permease
   NMN [extracellular space] → NMN [cytosol]
   Genes: pnuC [WP_014790502_1]

30. O2 transport  diffusion
   O2 [extracellular space] ⇌ O2 [cytosol]
   Genes: none (spontaneous)

31. Phosphate reversible transport via symport
   H+ [extracellular space] + Phosphate [extracellular space] ⇌ H+ [cytosol] + Phosphate [cytosol]
   Genes: ORNRH_RS07055 [WP_014791196_1]

32. Pantothenate sodium symporter
   Sodium [extracellular space] + (R)-Pantothenate [extracellular space] ⇌ Sodium [cytosol] + (R)-Pantothenate [cytosol]
   Genes: ORNRH_RS01545 [WP_014790156_1]

33. Na+/Proline-L symporter
   Sodium [extracellular space] + L-Proline [extracellular space] → Sodium [cytosol] + L-Proline [cytosol]
   Genes: ORNRH_RS01545 [WP_014790156_1]

34. Spermidine transport out via proton antiport
   Spermidine [cytosol] + H+ [extracellular space] → H+ [cytosol] + Spermidine [extracellular space]
   Genes: ORNRH_RS02510 [WP_014790343_1]

35. Succinate transport via proton symport (2 H)
   2 H+ [extracellular space] + Succinate [extracellular space] → 2 H+ [cytosol] + Succinate [cytosol]
   Genes: WP_036601019.1

36. Thiamine transport in via proton symport
   H+ [extracellular space] + Thiamin [extracellular space] → H+ [cytosol] + Thiamin [cytosol]

37. L-threonine  via sodium symport
   Sodium [extracellular space] + L-Threonine [extracellular space] → Sodium [cytosol] + L-Threonine [cytosol]

38. Uracil transport via facilated diffusion
   Uracil [extracellular space] ⇌ Uracil [cytosol]
   Genes: WP_014791578.1

39. Uridine transport in via proton symport
   H+ [extracellular space] + Uridine [extracellular space] → H+ [cytosol] + Uridine [cytosol]
   Genes: ORNRH_RS00930 [WP_014790038_1]

40. Xanthine reversible transport
   Xanthine [extracellular space] ⇌ Xanthine [cytosol]

41. Xanthosine transport in via proton symport
   H+ [extracellular space] + Xanthosine [extracellular space] ⇌ H+ [cytosol] + Xanthosine [cytosol]
   Genes: ORNRH_RS00930 [WP_014790038_1]